One subsystem of EMBL GEMs Thermosyntropha lipolytica DSM 11003, a genome-scale metabolic model of Thermosyntropha lipolytica DSM 11003: 3 reactions and 2 genes.
The model file names no subsystems; reactions are grouped by the subsystem or pathway that their identifiers have in BiGG, VMH, KEGG or MetaCyc, so a group may be only a fragment of its pathway.

1. Dihydroneopterin aldolase
   Dihydroneopterin => Glycolaldehyde + 2 Amino 4 hydroxy 6 hydroxymethyl 7 8 dihydropteridine  (cytosol)
   Genes: WP_073089089.1

2. Dihydropteroate synthase
   4-Aminobenzoate + 2 Amino 4 hydroxy 6 hydroxymethyl 7 8 dihydropteridine => Dihydropteroate + H2O  (cytosol)
   Genes: WP_073089147.1

3. PABB, EC 2.6.1.85
   Chorismate + Ammonium => 4-amino-4-deoxychorismate + H2O  (cytosol)

Genes: WP_073089089.1, WP_073089147.1

Subsystem: Folate biosynthesis